Guanine degradation in Reinekea blandensis MED297

Class: Purine metabolism. Proteins placed by automatic annotation (unreviewed entries).

Sub-pathway: xanthine from guanine
Step 1 of 1: guanine deaminase (EC 3.5.4.3). Genes: MED297_06818 (A4BF60)
  guanine + H2O + H(+) = xanthine + NH4(+) [RHEA:14665]
